EMBL GEMs Devosia geojensis BD c194: Membrane bioenergetics
Organism: Devosia geojensis BD c194
3 reactions and 1 gene.
The model file names no subsystems; reactions are grouped by the subsystem or pathway that their identifiers have in BiGG, VMH, KEGG or MetaCyc, so a group may be only a fragment of its pathway.

- FMN + H+ + NADPH → NADP+ + Flavin mononucleotide reduced in the cytosol. FMN reductase  NADPH dependent, no gene assigned.
- H+ + NADH + Menaquinone 7 → NAD+ + Menaquinol 7 in the cytosol. NADH dehydrogenase  Menaquinone 7  no proton, encoded by WP_046108272.1.
- 2 H+ [cytosol] + Nitrate [cytosol] + Menaquinol 7 [cytosol] → H2O [cytosol] + Nitrite [cytosol] + 2 H+ [extracellular space] + Menaquinone 7 [cytosol]. Nitrate reductase, no gene assigned.